CSGALNACT2
Organism: Homo sapiens
Evidence: text mining, prediction, high-throughput screens or automatic expansion of pathway diagrams; not curated as such by hand
Identifier: Q8N6G5
Protein name: Chondroitin sulfate N-acetylgalactosaminyltransferase 2

Text-mined or predicted regulation:
- Transcription factors without a cited paper, each regulates transcription of CSGALNACT2: CTCF, E2F4, FOS, GATA2, STAT1, TAL1 [PAZAR, DoRothEA confidence D]; ETS1 [ARACNe-GTEx, HOCOMOCO, PAZAR, DoRothEA confidence B]